LPS lipid A biosynthesis in Clavibacter michiganensis

Class: Bacterial outer membrane biogenesis. Proteins placed by automatic annotation (unreviewed entries).

Member: glucosamine-1-phosphate N-acetyltransferase (EC 2.3.1.157); UDP-N-acetylglucosamine diphosphorylase (EC 2.7.7.23). Genes: glmU_1 (BFL37_00130, A0A251YVK1)
  alpha-D-glucosamine 1-phosphate + acetyl-CoA = N-acetyl-alpha-D-glucosamine 1-phosphate + CoA + H(+) [RHEA:13725]
  N-acetyl-alpha-D-glucosamine 1-phosphate + UTP + H(+) = UDP-N-acetyl-alpha-D-glucosamine + diphosphate [RHEA:13509]
